A KEGG organism pathway
Organism: Providencia zhejiangensis (Prokaryotes > Bacteria > Enterobacteria > Providencia)
Projected from a reference pathway through KEGG orthologs, so not all of it need apply to this organism.
Only part of this genome's gene assignments is listed here.

Reactions:
- myo-Inositol <=> 2,4,6/3,5-Pentahydroxycyclohexanone. myo-Inositol + NAD+ <=> 2,4,6/3,5-Pentahydroxycyclohexanone + NADH + H+ (R01183, EC 1.1.1.18). Catalysed by myo-inositol 2-dehydrogenase / D-chiro-inositol 1-dehydrogenase: iolG (ACE2AM_06115).
- 2,4,6/3,5-Pentahydroxycyclohexanone <=> 3D-3,5/4-Trihydroxycyclohexane-1,2-dione. 2,4,6/3,5-Pentahydroxycyclohexanone <=> 3D-3,5/4-Trihydroxycyclohexane-1,2-dione + H2O (R02782, EC 4.2.1.44). Catalysed by inosose dehydratase: iolE (ACE2AM_06145).
- 3D-3,5/4-Trihydroxycyclohexane-1,2-dione => 5-Deoxy-D-glucuronate. 3D-3,5/4-Trihydroxycyclohexane-1,2-dione + H2O <=> 5-Deoxy-D-glucuronate (R08603, EC 3.7.1.22). Catalysed by 3D-(3,5/4)-trihydroxycyclohexane-1,2-dione acylhydrolase (decyclizing): iolD (ACE2AM_06110).
- 2-Deoxy-5-keto-D-gluconic acid => 2-Deoxy-5-keto-D-gluconic acid 6-phosphate. 2-Deoxy-5-keto-D-gluconic acid + ATP <=> 2-Deoxy-5-keto-D-gluconic acid 6-phosphate + ADP (R05661, EC 2.7.1.92). Catalysed by 5-dehydro-2-deoxygluconokinase: iolC (ACE2AM_06140).
- Glycerone phosphate => D-Glyceraldehyde 3-phosphate. D-Glyceraldehyde 3-phosphate <=> Glycerone phosphate (R01015, EC 5.3.1.1). Catalysed by triosephosphate isomerase (TIM): tpiA (ACE2AM_18770).
- 1D-chiro-Inositol <=> 1-Keto-D-chiro-inositol. 1D-chiro-Inositol + NAD+ <=> 1-Keto-D-chiro-inositol + NADH + H+ (R09951, EC 1.1.1.369). Catalysed by myo-inositol 2-dehydrogenase / D-chiro-inositol 1-dehydrogenase: iolG.

Name of this pathway: Inositol phosphate metabolism - Providencia zhejiangensis
KEGG pathway pzn00562
Class: Metabolism > Carbohydrate metabolism
